Pathway: Lipoic acid metabolism - Williamsia herbipolensis
KEGG pathway whr00785
Organism: Williamsia herbipolensis (Prokaryotes > Bacteria > Actinomycetota > Williamsia)
Genes are placed on KEGG's reference pathway by orthology. The organism may not use every step.
Class: Metabolism > Metabolism of cofactors and vitamins

## Pyruvate oxidation, pyruvate => acetyl-CoA (module M00307, complete in this genome)
Step 1: Pyruvate + Thiamin diphosphate => 2-(alpha-Hydroxyethyl)thiamine diphosphate. Pyruvate + Thiamin diphosphate <=> 2-(alpha-Hydroxyethyl)thiamine diphosphate + CO2 (R00014, EC 1.2.4.1). Catalysed by pyruvate dehydrogenase E1 component: aceE (OG579_04800), OG579_14725.
Step 2: 2-(alpha-Hydroxyethyl)thiamine diphosphate + Enzyme N6-(lipoyl)lysine <=> [Dihydrolipoyllysine-residue acetyltransferase] S-acetyldihydrolipoyllysine + Thiamin diphosphate (R03270, EC 1.2.4.1). Catalysed by pyruvate dehydrogenase E1 component: aceE, OG579_14725.
Step 3: [Dihydrolipoyllysine-residue acetyltransferase] S-acetyldihydrolipoyllysine => Acetyl-CoA + Enzyme N6-(dihydrolipoyl)lysine. Acetyl-CoA + Enzyme N6-(dihydrolipoyl)lysine <=> CoA + [Dihydrolipoyllysine-residue acetyltransferase] S-acetyldihydrolipoyllysine (R02569, EC 2.3.1.12). Catalysed by pyruvate dehydrogenase E2 component (dihydrolipoyllysine-residue acetyltransferase): sucB (OG579_04580).
- Alternative to steps 1-3: Pyruvate => Acetyl-CoA. Pyruvate + CoA + NAD+ <=> Acetyl-CoA + CO2 + NADH + H+ (R00209, EC 1.2.1.104). Catalysed by pyruvate dehydrogenase E1 component: aceE, OG579_14725; dihydrolipoyl dehydrogenase: lpdA (OG579_16610); pyruvate dehydrogenase E2 component (dihydrolipoyllysine-residue acetyltransferase): sucB.
Step 4: Enzyme N6-(dihydrolipoyl)lysine <=> Enzyme N6-(lipoyl)lysine. Enzyme N6-(dihydrolipoyl)lysine + NAD+ <=> Enzyme N6-(lipoyl)lysine + NADH + H+ (R07618, EC 1.8.1.4). Catalysed by dihydrolipoyl dehydrogenase: lpdA.

## Lipoic acid biosynthesis, plants and bacteria, octanoyl-ACP => dihydrolipoyl-E2/H (module M00881, complete in this genome)
Step 1: Octanoyl-[acp] => [Lipoyl-carrier protein E2]-N6-octanoyl-L-lysine. Octanoyl-[acp] + Lipoyl-carrier protein E2 <=> [Lipoyl-carrier protein E2]-N6-octanoyl-L-lysine + Acyl-carrier protein (R12427, EC 2.3.1.181). Catalysed by lipoyl(octanoyl) transferase: lipB (OG579_04590).
Step 2: [Lipoyl-carrier protein E2]-N6-octanoyl-L-lysine => Enzyme N6-(dihydrolipoyl)lysine. [Lipoyl-carrier protein E2]-N6-octanoyl-L-lysine + [Fe-S] cluster scaffold protein carrying a [4Fe-4S]2+ cluster + 2 S-Adenosyl-L-methionine + 2 Reduced [2Fe-2S] ferredoxin + 8 H+ <=> Enzyme N6-(dihydrolipoyl)lysine + [Fe-S] cluster scaffold protein + 2 Hydrogen sulfide + 4 Fe2+ + 2 L-Methionine + 2 5'-Deoxyadenosine + 2 Oxidized [2Fe-2S] ferredoxin (R12423, EC 2.8.1.8). Catalysed by lipoyl synthase: lipA (OG579_04595).
Step 3: From the substrate of step 1: Octanoyl-[acp] => [Glycine cleavage system H]-N6-octanoyl-L-lysine. Octanoyl-[acp] + Glycine cleavage system H <=> [Glycine cleavage system H]-N6-octanoyl-L-lysine + Acyl-carrier protein (R12428, EC 2.3.1.181). Catalysed by lipoyl(octanoyl) transferase: lipB.
Step 4: [Glycine cleavage system H]-N6-octanoyl-L-lysine => Dihydrolipoylprotein. [Glycine cleavage system H]-N6-octanoyl-L-lysine + [Fe-S] cluster scaffold protein carrying a [4Fe-4S]2+ cluster + 2 S-Adenosyl-L-methionine + 2 Reduced [2Fe-2S] ferredoxin + 8 H+ <=> Dihydrolipoylprotein + [Fe-S] cluster scaffold protein + 2 Hydrogen sulfide + 4 Fe2+ + 2 L-Methionine + 2 5'-Deoxyadenosine + 2 Oxidized [2Fe-2S] ferredoxin (R12424, EC 2.8.1.8). Catalysed by lipoyl synthase: lipA.

## Glycine cleavage system (module M00621, complete in this genome)
Step 1: Glycine + Lipoylprotein <=> [Protein]-S8-aminomethyldihydrolipoyllysine + CO2 (R03425, EC 1.4.4.2). Catalysed by glycine cleavage system P protein (glycine dehydrogenase): gcvP (OG579_03190).
Step 2: [Protein]-S8-aminomethyldihydrolipoyllysine + Tetrahydrofolate <=> Dihydrolipoylprotein + 5,10-Methylenetetrahydrofolate + Ammonia (R04125, EC 2.1.2.10). Catalysed by glycine cleavage system T protein (aminomethyltransferase): gcvT (OG579_04570).
Step 3: Dihydrolipoylprotein <=> Lipoylprotein. Dihydrolipoylprotein + NAD+ <=> Lipoylprotein + NADH + H+ (R03815, EC 1.8.1.4). Catalysed by dihydrolipoyl dehydrogenase: lpdA.
Step 4: From the substrate of step 2: Glycine + Tetrahydrofolate => Ammonia + 5,10-Methylenetetrahydrofolate. Glycine + Tetrahydrofolate + NAD+ <=> 5,10-Methylenetetrahydrofolate + Ammonia + CO2 + NADH + H+ (R01221, EC 1.4.1.27). Catalysed by glycine cleavage system P protein (glycine dehydrogenase): gcvP; dihydrolipoyl dehydrogenase: lpdA; glycine cleavage system T protein (aminomethyltransferase): gcvT; glycine cleavage system H protein: gcvH (OG579_03215).

## Further reactions
- 2-Oxoglutarate + Thiamin diphosphate => 3-Carboxy-1-hydroxypropyl-ThPP. 2-Oxoglutarate + Thiamin diphosphate <=> 3-Carboxy-1-hydroxypropyl-ThPP + CO2 (R00621, EC 1.2.4.2). Catalysed by multifunctional 2-oxoglutarate metabolism enzyme: OG579_21725.
- 3-Carboxy-1-hydroxypropyl-ThPP + Enzyme N6-(lipoyl)lysine <=> [Dihydrolipoyllysine-residue succinyltransferase] S-succinyldihydrolipoyllysine + Thiamin diphosphate (R03316, EC 1.2.4.2). Catalysed by multifunctional 2-oxoglutarate metabolism enzyme: OG579_21725.
- [Dihydrolipoyllysine-residue succinyltransferase] S-succinyldihydrolipoyllysine => Succinyl-CoA + Enzyme N6-(dihydrolipoyl)lysine. Succinyl-CoA + Enzyme N6-(dihydrolipoyl)lysine <=> CoA + [Dihydrolipoyllysine-residue succinyltransferase] S-succinyldihydrolipoyllysine (R02570, EC 2.3.1.61). Catalysed by multifunctional 2-oxoglutarate metabolism enzyme: OG579_21725.

## Modules complete in this genome
- Glycine cleavage system (M00621)
- Pyruvate oxidation, pyruvate => acetyl-CoA (M00307)
- Lipoic acid biosynthesis, plants and bacteria, octanoyl-ACP => dihydrolipoyl-E2/H (M00881)
